Hydrogen sulfide biosynthesis in Nitrosospira multiformis ATCC 25196

Class: Sulfur metabolism. Proteins placed by automatic annotation (unreviewed entries).

Sub-pathway: sulfite from sulfate
Step 1 of 3: sulfate adenylyltransferase (EC 2.7.7.4). Genes: cysN (Nmul_A1149, Q2Y9W9)
  sulfate + ATP + H(+) = adenosine 5'-phosphosulfate + diphosphate [RHEA:18133]
Step 2 of 3: adenylyl-sulfate kinase (EC 2.7.1.25). Genes: cysC (Nmul_A0299, Q2YCB4)
  adenosine 5'-phosphosulfate + ATP = 3'-phosphoadenylyl sulfate + ADP + H(+) [RHEA:24152]
